GDP-L-fucose biosynthesis via de novo pathway in Paenibacillus uliginis N3/975

Class: Nucleotide-sugar biosynthesis. Proteins placed by automatic annotation (unreviewed entries).

Sub-pathway: GDP-L-fucose from GDP-alpha-D-mannose
Step 2 of 2: GDP-L-fucose synthase (EC 1.1.1.271). Genes: fcl (SAMN05661091_5702, A0A1X7HT00)
  GDP-beta-L-fucose + NADP(+) = GDP-4-dehydro-alpha-D-rhamnose + NADPH + H(+) [RHEA:18885]
